Two-component system - Aerococcus viridans
KEGG pathway avs02020
Organism: Aerococcus viridans (Prokaryotes > Bacteria > Bacilli > Aerococcus)
Projected from a reference pathway through KEGG orthologs, so not all of it need apply to this organism.
Class: Environmental Information Processing > Signal transduction

Interactions and regulation (reference wiring, genes placed by orthology):
Key: -> activation, -| inhibition, => induced expression, =| repressed expression, --- binding, -+- dissociation, ..> indirect effect, -/- lost interaction, ... state change.
Orthophosphate is linked to AWM76_09380 [phoR] (relation type not given)
AWM76_09380 [phoR] -> AWM76_09385 [phoB1]/AWM76_08660 [phoB1] (phosphorylation)
AWM76_09385 [phoB1]/AWM76_08660 [phoB1] => AWM76_03050 [ALP]
Bacitracin/Ramoplanin A2/Vancomycin is linked to AWM76_04300 [liaS] (relation type not given)
AWM76_04300 [liaS] -> AWM76_04305 [liaR] (phosphorylation)
AWM76_04305 [liaR] => AWM76_04300 [liaS]; AWM76_04305 [liaR]
AWM76_08395 [vicK] -> AWM76_08400 [vicR] (phosphorylation)
AWM76_03645 [arlS] -> AWM76_03640 [arlR] (phosphorylation)

Genes:
AWM76_09380: histidine kinase [K07636; EC 2.7.13.3]
AWM76_09385: two-component system response regulator [K07658]
AWM76_08660: two-component system response regulator [K07658]
AWM76_03050: alkaline phosphatase [K01077; EC 3.1.3.1]
AWM76_09375: phosphate ABC transporter substrate-binding protein [K02040]
AWM76_08370: serine protease [K04771; EC 3.4.21.107]
AWM76_08395: PAS domain-containing sensor histidine kinase [K07652; EC 2.7.13.3]
AWM76_08400: PhoP family transcriptional regulator [K07668]
AWM76_00250: chromosomal replication initiation protein DnaA [K02313]
AWM76_07970: D-alanyl-D-alanine carboxypeptidase [K07260; EC 3.4.17.14]
AWM76_03645: histidine kinase [K18940; EC 2.7.13.3]
AWM76_03640: PhoB family transcriptional regulator [K18941]
AWM76_04300: histidine kinase [K11617; EC 2.7.13.3]
AWM76_04305: LuxR family transcriptional regulator [K11618]
AWM76_04295: hypothetical protein [K11622]
AWM76_08260: glutamine synthetase [K01915; EC 6.3.1.2]
AWM76_05465: acetyl-CoA acetyltransferase [K00626; EC 2.3.1.9]
AWM76_09535: acetyl-CoA acetyltransferase [K00626; EC 2.3.1.9]
